beta-Lactam resistance - Streptococcus infantarius subsp. infantarius
KEGG pathway sif01501
Organism: Streptococcus infantarius subsp. infantarius (Prokaryotes > Bacteria > Bacilli > Streptococcus)
Projected from a reference pathway through KEGG orthologs, so not all of it need apply to this organism.
Class: Human Diseases > Drug resistance: antimicrobial

[Interactions and regulation (reference wiring, genes placed by orthology)]
  Sinf_0013 [ampC] inhibits beta-Lactam antibiotics.
  beta-Lactam antibiotics inhibits ponA, Sinf_0093 [pbp1b], pbp2b and pbpB.
  beta-Lactam antibiotics indirectly activates oppA group (oppA, oppB, oppC, oppD, oppF, Sinf_0305 [oppA], Sinf_1225 [oppA], Sinf_1226 [oppA], Sinf_0306 [oppB], Sinf_0307 [oppC], Sinf_0308 [oppD], Sinf_0309 [oppF]).

[Genes]
  pbp2b (Sinf_0526): penicillin-binding protein 2B [K00687]
  Sinf_0013: Beta-lactamase class A [K01467; EC 3.5.2.6]
  Sinf_0093: penicillin-binding protein 1B [K03693]
  ponA (Sinf_0389): penicillin-binding proteins 1A [K05366; EC 2.4.99.28, 3.4.16.4]
  Sinf_0309: oligopeptide ABC transporter, ATP-binding protein [K10823]
  oppF (Sinf_1821): Oligopeptide transport ATP-binding protein OppF [K10823]
  pbpB (Sinf_0379): penicillin-binding protein 2X [K12556]
  Sinf_0305: oligopeptide ABC transporter, substrate-binding protein [K15580]
  Sinf_1225: ABC transporter, substrate-binding protein [K15580]
  Sinf_1226: ABC transporter, substrate-binding protein [K15580]
  oppA (Sinf_1825): Oligopeptide ABC transporter, periplasmic oligopeptide-binding protein OppA [K15580]
  Sinf_0306: oligopeptide ABC transporter, permease protein [K15581]
  oppB (Sinf_1824): Oligopeptide transport system permease protein OppB [K15581]
  Sinf_0307: oligopeptide ABC transporter, permease protein [K15582]
  oppC (Sinf_1823): Oligopeptide transport system permease protein OppC [K15582]
  Sinf_0308: oligopeptide ABC transporter, ATP-binding protein [K15583]
  oppD (Sinf_1822): Oligopeptide transport ATP-binding protein OppD [K15583]
